A KEGG organism pathway
Organism: Oscillibacter valericigenes (Prokaryotes > Bacteria > Clostridia > Oscillibacter)
Genes are placed on KEGG's reference pathway by orthology. The organism may not use every step.

## Reactions
L-Tyrosine <=> 3-(4-Hydroxyphenyl)pyruvate. L-Tyrosine + 2-Oxoglutarate <=> 3-(4-Hydroxyphenyl)pyruvate + L-Glutamate (R00734, EC 2.6.1.1, 2.6.1.9). Catalysed by aspartate aminotransferase: OBV_25710; histidinol-phosphate aminotransferase: hisC (OBV_41990); aspartate aminotransferase: OBV_28150.
Prephenate => 3-(4-Hydroxyphenyl)pyruvate. Prephenate + NAD+ <=> 3-(4-Hydroxyphenyl)pyruvate + CO2 + NADH + H+ (R01728, EC 1.3.1.12). Catalysed by prephenate dehydrogenase: OBV_37820.

Name of this pathway: Novobiocin biosynthesis - Oscillibacter valericigenes
KEGG pathway ova00401
Class: Metabolism > Biosynthesis of other secondary metabolites
